Organism: Citrobacter koseri ATCC BAA-895. Proteins placed by automatic annotation (unreviewed entries).

Member: aconitate hydratase (EC 4.2.1.3); 2-methylcitrate dehydratase (EC 4.2.1.79). Genes: CKO_02828 (A8AKC1)
  citrate = D-threo-isocitrate [RHEA:10336]
  (2S,3S)-2-methylcitrate = 2-methyl-cis-aconitate + H2O [RHEA:17725]
Member: aconitate hydratase (EC 4.2.1.3); 2-methylisocitrate dehydratase (EC 4.2.1.99). Genes: CKO_03252 (A8ALH3)
  citrate = D-threo-isocitrate [RHEA:10336]
  (2S,3R)-3-hydroxybutane-1,2,3-tricarboxylate = 2-methyl-cis-aconitate + H2O [RHEA:17941]
Member: methylisocitrate lyase (EC 4.1.3.30). Genes: prpB (CKO_02830, A8AKC3)
  (2S,3R)-3-hydroxybutane-1,2,3-tricarboxylate = pyruvate + succinate [RHEA:16809]

Pathway: propanoate degradation (organic acid metabolism) in Citrobacter koseri ATCC BAA-895.
